Heme biosynthesis in Clostridium cellulosi

Genome GCA_000953215.1 (Clostridia); 3 of 14 orthologous groups present.

- GlnS, Glutamyl-tRNA synthetase (COG0008; EC 6.1.1.17): CCDG5_1721 (CDZ24829.1, 487 aa)
- HemN, Coproporphyrinogen III oxidase, SAM-dependent (COG0635; EC 1.3.98.3): CCDG5_0224 (CDZ23367.1, 498 aa), CCDG5_0531 (CDZ23662.1, 375 aa)
- HemY, Protoporphyrinogen IX oxidase (COG1232; EC 1.3.3.4): CCDG5_0144 (CDZ23288.1, 519 aa)
Not found in this genome: HemA (COG0373), HemL (COG0001), HemB (COG0113), HemC (COG0181), HemD (COG1587), HemE (COG0407), HemF (COG0408), FldA (COG0716), HemJ (COG1981), HemH (COG0276), CysG2 (COG1648)
